Organism: Crotalus adamanteus. Proteins placed by automatic annotation (unreviewed entries).

Sub-pathway: L-asparagine from L-aspartate (L-Gln route)
Step 1 of 1: asparagine synthase (glutamine-hydrolyzing) (EC 6.3.5.4). Genes: J3SE12
  L-aspartate + L-glutamine + ATP + H2O = L-asparagine + L-glutamate + AMP + diphosphate + H(+) [RHEA:12228]

Pathway: L-asparagine biosynthesis (amino-acid biosynthesis) in Crotalus adamanteus.
